Pathway: Monobactam biosynthesis - Terrabacter sp. C0L_2
KEGG pathway ted00261
Organism: Terrabacter sp. C0L_2 (Prokaryotes > Bacteria > Actinomycetota > Terrabacter)
Projected from a reference pathway through KEGG orthologs, so not all of it need apply to this organism.
Class: Metabolism > Biosynthesis of other secondary metabolites

Monobactams are beta-lactam antibiotics containing a monocyclic beta-lactam nucleus, which is structurally different from penicillin and cephalosporin core structures with another fused ring. This diagram shows biosynthesis of nocardicin A, a naturally occurring monobactam, via the pentapeptide formed by condensation of L-4-hydroxyphenylglycine (L-pHPG), L-arginine and L-serine. Other naturally occurring monobactams are also shown but the biosynthetic pathway is not yet fully characterized. Sulfazecin and other 3-aminomonobactamic acid derivatives are derived from serine or threonine, and tabtoxinine-beta-lactam is a phytotoxin. Aztreonam, a synthetic monobactam originally isolated as SQ 26,180 from Chromobacterium violaceum, is the first clinically used monobactam.

## Reactions
  L-Aspartate => 4-Phospho-L-aspartate. ATP + L-Aspartate <=> ADP + 4-Phospho-L-aspartate (R00480, EC 2.7.2.4). Catalysed by aspartate kinase: U5C87_07700.
  Sulfate => Adenylyl sulfate. ATP + Sulfate <=> Diphosphate + Adenylyl sulfate (R00529, EC 2.7.7.4). Catalysed by sulfate adenylyltransferase subunit 1: U5C87_05215; sulfate adenylyltransferase subunit 2: cysD (U5C87_05210).
  Pyruvate + L-Aspartate 4-semialdehyde => (2S,4S)-4-Hydroxy-2,3,4,5-tetrahydrodipicolinate. L-Aspartate 4-semialdehyde + Pyruvate <=> (2S,4S)-4-Hydroxy-2,3,4,5-tetrahydrodipicolinate + H2O (R10147, EC 4.3.3.7). Catalysed by 4-hydroxy-tetrahydrodipicolinate synthase: dapA (U5C87_18415).
  (2S,4S)-4-Hydroxy-2,3,4,5-tetrahydrodipicolinate => 2,3,4,5-Tetrahydrodipicolinate. 2,3,4,5-Tetrahydrodipicolinate + NAD+ + H2O <=> (2S,4S)-4-Hydroxy-2,3,4,5-tetrahydrodipicolinate + NADH + H+ (R04198, EC 1.17.1.8). Catalysed by 4-hydroxy-tetrahydrodipicolinate reductase: dapB (U5C87_18485).
  (2S,4S)-4-Hydroxy-2,3,4,5-tetrahydrodipicolinate => 2,3,4,5-Tetrahydrodipicolinate. 2,3,4,5-Tetrahydrodipicolinate + NADP+ + H2O <=> (2S,4S)-4-Hydroxy-2,3,4,5-tetrahydrodipicolinate + NADPH + H+ (R04199, EC 1.17.1.8). Catalysed by 4-hydroxy-tetrahydrodipicolinate reductase: dapB.

## Other genes on the map
  U5C87_08580: aspartate-semialdehyde dehydrogenase [K00133; EC 1.2.1.11]
